Methane metabolism in Planktothrix mougeotii
Subsystem of Planktothrix_mougeotii_NIVA-CYA_405_net_KBase_model (jackmeersman/ComputationalBiologyResearch), a genome-scale metabolic model of Planktothrix mougeotii. It holds 5 reactions and 7 genes.
The model file names no subsystems; reactions are grouped by the subsystem or pathway that their identifiers have in BiGG, VMH, KEGG or MetaCyc, so a group may be only a fragment of its pathway.

1. S-(hydroxymethyl)glutathione dehydrogenase, EC 1.-.-.-, 1.1.1.284
   NAD + S-(Hydroxymethyl)glutathione <-> NADH + H+ + S-Formylglutathione  (cytosol_0)
   Genes: kb|g.215939.CDS.4351

2. sulfopyruvate carboxy-lyase, EC 4.1.1.79
   H+ + 3-Sulfopyruvate <-> CO2 + Sulfoacetaldehyde  (cytosol_0)
   Genes: kb|g.215939.CDS.3818

3. ATP:D-fructose-6-phosphate 1-phosphotransferase, EC 2.7.1.11
   ATP + D-fructose-6-phosphate <-> ADP + H+ + D-fructose-1,6-bisphosphate  (cytosol_0)
   Genes: kb|g.215939.CDS.2493 or kb|g.215939.CDS.4165

4. D-Fructose-1,6-bisphosphate 1-phosphohydrolase, EC 3.1.3.11
   H2O + D-fructose-1,6-bisphosphate -> Phosphate + D-fructose-6-phosphate  (cytosol_0)
   Genes: ((kb|g.215939.CDS.428)) or ((kb|g.215939.CDS.4085))

5. D fructose 1 6 bisphosphate D glyceraldehyde 3 phosphate lyase glycerone phosphate forming, EC 4.1.2.13
   D-fructose-1,6-bisphosphate <-> Glycerone-phosphate + Glyceraldehyde3-phosphate  (cytosol_0)
   Genes: kb|g.215939.CDS.11

Genes: kb|g.215939.CDS.2493, kb|g.215939.CDS.4165, kb|g.215939.CDS.4351, kb|g.215939.CDS.428, kb|g.215939.CDS.4085, kb|g.215939.CDS.11, kb|g.215939.CDS.3818